# Protein biosynthesis > translation elongation > eEF2 mRNA-translocation factor activity > regulatory eEF2 diphthamide-modification > diphthamide synthetase (DPH6)

Organism: Avicennia marina
Source: MapMan bin assignment (PLAZA 5.0)

Genes assigned to this bin (1):
- MSTRG.27374

Identifier: 17.5.2.2.6
Parent bin: Protein biosynthesis > translation elongation > eEF2 mRNA-translocation factor activity > regulatory eEF2 diphthamide-modification
